RNA biosynthesis > transcriptional regulation > GRF-GIF transcription factor complex
Lonicera japonica, MapMan bin assignment (PLAZA 5.0)

Identifier: 15.5.50
Parent bin: RNA biosynthesis > transcriptional regulation
Child terms with annotated genes: RNA biosynthesis > transcriptional regulation > GRF-GIF transcription factor complex > component GRF (12); RNA biosynthesis > transcriptional regulation > GRF-GIF transcription factor complex > cofactor component GIF (4)

RNA biosynthesis > transcriptional regulation > GRF-GIF transcription factor complex > component GRF (12):
- Lj1C1027T4
- Lj2A131T20
- Lj2A155G28
- Lj3A747T63
- Lj4A165T53
- Lj4A753T31
- Lj4A75G38
- Lj7A526T93
- Lj7A685T54
- Lj7C161G5
- Lj8C330T3
- Lj9C523T15

RNA biosynthesis > transcriptional regulation > GRF-GIF transcription factor complex > cofactor component GIF (4):
Lj1A62G11 Lj2C38G3 Lj3C917T8 Lj9A604T65
